Protein homeostasis > proteolysis > cysteine-type peptidase activities > C15-class pyrrolidone-carboxylate peptidase
Chenopodium quinoa, MapMan bin assignment (MapMan store resource 546)

Identifier: 19.4.1.4
Parent bin: Protein homeostasis > proteolysis > cysteine-type peptidase activities

Genes assigned to this bin (4):
aur62014066-ra, aur62005406-ra, aur62000442-ra, aur62006789-ra
